EIF5A hypusination in Paracoccidioides lutzii

Class: Protein modification. Proteins placed by automatic annotation (unreviewed entries).

Member: deoxyhypusine monooxygenase (EC 1.14.99.29). Genes: LIA1 (PAAG_02267, C1GVJ0)
  [eIF5A protein]-deoxyhypusine + AH2 + O2 = [eIF5A protein]-hypusine + A + H2O [RHEA:14101]
